A KEGG organism pathway
Organism: Ips typographus (European spruce bark beetle)
Genes are placed on KEGG's reference pathway by orthology. The organism may not use every step.
Only part of this genome's gene assignments is listed here.

## Reactions
  (Glc)3 (GlcNAc)2 (Man)9 (PP-Dol)1 + Protein asparagine => Dolichyl diphosphate + (Glc)3 (GlcNAc)2 (Man)9 (Asn)1. Protein asparagine + G00008 <=> Dolichyl diphosphate + G00009 (R05976, EC 2.4.99.18). Catalysed by dolichyl-diphosphooligosaccharide---protein glycosyltransferase: Stt3B (145723954), Stt3A (145727504); dolichyl-diphosphooligosaccharide---protein glycosyltransferase subunit 1 (ribophorin I): 145728426; dolichyl-diphosphooligosaccharide---protein glycosyltransferase subunit 2 (ribophorin II): OstDelta (145733950); dolichyl-diphosphooligosaccharide---protein glycosyltransferase subunit DDOST/WBP1: Ost48 (145728160); dolichyl-diphosphooligosaccharide---protein glycosyltransferase subunit MAGT1/TUSC3: Ostgamma (145736813); transmembrane protein 258: kud (145726142).
  Dolichyl diphosphate => Dolichyl phosphate. Dolichyl diphosphate + H2O <=> Dolichyl phosphate + Orthophosphate (R01004, EC 3.6.1.43). Catalysed by dolichyldiphosphatase: 145733795.

Name of this pathway: N-Glycan biosynthesis - Ips typographus (European spruce bark beetle)
KEGG pathway ity00510
Class: Metabolism > Glycan biosynthesis and metabolism
